XMP biosynthesis via de novo pathway in Actinomadura verrucosospora

Class: Purine metabolism. Proteins placed by automatic annotation (unreviewed entries).

Sub-pathway: XMP from IMP
Step 1 of 1: IMP dehydrogenase (EC 1.1.1.205). Genes: guaB (ACTIVE_6558, A0A7D4A9S1)
  IMP + NAD(+) + H2O = XMP + NADH + H(+) [RHEA:11708]
